Others in Enterobacter ludwigii UW5
Subsystem of AGORA2 Enterobacter ludwigii UW5, a genome-scale metabolic model of Enterobacter ludwigii UW5, version 2.01. It holds 4 reactions and 7 genes.

1. 2,3-dihydroxybenzoate adenylate synthase, EC 2.7.7.58
   2,3-Dihydroxybenzoate + ATP + H+ -> (2,3-Dihydroxybenzoyl)adenylate + Diphosphate  (cytosol)
   Genes: Enterobacter_ludwigii_UW5__.RAST.CDS.1617

2. Malonate decarboxylase, EC 4.1.1.89
   Malonate + H+ -> Acetate + CO2  (cytosol)
   Genes: Enterobacter_ludwigii_UW5__.RAST.CDS.21 and unknown gene and Enterobacter_ludwigii_UW5__.RAST.CDS.20 and unknown genes and Enterobacter_ludwigii_UW5__.RAST.CDS.24 and Enterobacter_ludwigii_UW5__.RAST.CDS.22

3. NADPH protein-disulfide oxidoreductase
   NADP+ + Protein dithiol <-> H+ + NADPH + Protein disulfide  (cytosol)
   Genes: Enterobacter_ludwigii_UW5__.RAST.CDS.744

4. Peptide-methionine thioredoxin-disulfide S-oxidoreductase
   H2O + Peptide-L-methionine + Oxidized thioredoxin <-> Peptide-L-methionine (R)-S-oxide + Reduced thioredoxin  (cytosol)
   Genes: Enterobacter_ludwigii_UW5__.RAST.CDS.2316